Organism: Dinoponera quadriceps. Proteins placed by automatic annotation (unreviewed entries).

Member: 2-methoxy-6-polyprenyl-1,4-benzoquinol methylase (EC 2.1.1.201). Genes: LOC106752237 (A0A6P3YH90)
  a 2-methoxy-6-(all-trans-polyprenyl)benzene-1,4-diol + S-adenosyl-L-methionine = a 5-methoxy-2-methyl-3-(all-trans-polyprenyl)benzene-1,4-diol + S-adenosyl-L-homocysteine + H(+) [RHEA:28286]
Member: 3-demethylubiquinol 3-O-methyltransferase (EC 2.1.1.64); polyprenyldihydroxybenzoate methyltransferase (EC 2.1.1.114). Genes: LOC106741330 (A0A6P3WRG5), LOC106741331 (A0A6P3WS67)
  a 3-demethylubiquinol + S-adenosyl-L-methionine = a ubiquinol + S-adenosyl-L-homocysteine + H(+) [RHEA:44380]
  a 3-demethylubiquinone + S-adenosyl-L-methionine = a ubiquinone + S-adenosyl-L-homocysteine [RHEA:81215]
  a 3,4-dihydroxy-5-(all-trans-polyprenyl)benzoate + S-adenosyl-L-methionine = a 4-hydroxy-3-methoxy-5-(all-trans-polyprenyl)benzoate + S-adenosyl-L-homocysteine + H(+) [RHEA:44452]
Member: 4-hydroxybenzoate polyprenyltransferase (EC 2.5.1.39). Genes: LOC106745942 (A0A6P3XHN9)
  an all-trans-polyprenyl diphosphate + 4-hydroxybenzoate = a 4-hydroxy-3-(all-trans-polyprenyl)benzoate + diphosphate [RHEA:44504]
  all-trans-decaprenyl diphosphate + 4-hydroxybenzoate = 4-hydroxy-3-(all-trans-decaprenyl)benzoate + diphosphate [RHEA:44564]
  all-trans-nonaprenyl diphosphate + 4-hydroxybenzoate = 4-hydroxy-3-(all-trans-nonaprenyl)benzoate + diphosphate [RHEA:17709]
Member: 3-demethoxyubiquinol 3-hydroxylase (EC 1.14.99.60). Genes: LOC106743714 (A0A6P3X4S4)
  a 5-methoxy-2-methyl-3-(all-trans-polyprenyl)benzene-1,4-diol + AH2 + O2 = a 3-demethylubiquinol + A + H2O [RHEA:50908]
Member: 4-hydroxy-3-methoxy-5-polyprenylbenzoate decarboxylase (EC 4.1.1.130). Genes: LOC106745543 (A0A6P3XFQ2)
  a 4-hydroxy-3-methoxy-5-(all-trans-polyprenyl)benzoate + H(+) = a 2-methoxy-6-(all-trans-polyprenyl)phenol + CO2 [RHEA:81179]
Member: 2-methoxy-6-polyprenylphenol 4-hydroxylase (EC 1.14.15.46); 4-hydroxy-3-polyprenylbenzoate 5-hydroxylase (EC 1.14.15.45). Genes: LOC106746031 (A0A6P3XI25)
  a 2-methoxy-6-(all-trans-polyprenyl)phenol + 2 reduced [2Fe-2S]-[ferredoxin] + O2 + 2 H(+) = a 2-methoxy-6-(all-trans-polyprenyl)benzene-1,4-diol + 2 oxidized [2Fe-2S]-[ferredoxin] + H2O [RHEA:81183]
  a 4-hydroxy-3-(all-trans-polyprenyl)benzoate + 2 reduced [2Fe-2S]-[ferredoxin] + O2 + 2 H(+) = a 3,4-dihydroxy-5-(all-trans-polyprenyl)benzoate + 2 oxidized [2Fe-2S]-[ferredoxin] + H2O [RHEA:81195]
Other members. Genes: LOC106742406 (A0A6P3WYU1)

Pathway: ubiquinone biosynthesis (cofactor biosynthesis) in Dinoponera quadriceps.
